Organism: Rhodopirellula maiorica SM1. Proteins placed by automatic annotation (unreviewed entries).

Sub-pathway: spermidine from putrescine
Step 1 of 1: spermidine synthase (EC 2.5.1.16). Genes: speE (RMSM_03832, M5RIU3)
  S-adenosyl 3-(methylsulfanyl)propylamine + putrescine = S-methyl-5'-thioadenosine + spermidine + H(+) [RHEA:12721]

Pathway: spermidine biosynthesis (amine and polyamine biosynthesis) in Rhodopirellula maiorica SM1.
